MapMan bin: Protein modification > glycosylation > N-linked glycosylation > complex N-glycan maturation > beta-1,2-xylosyltransferase
Species: Davidia involucrata
Database: MapMan bin assignment (PLAZA 5.0)
Identifier: 18.1.1.6.7
Parent bin: Protein modification > glycosylation > N-linked glycosylation > complex N-glycan maturation

Genes assigned to this bin (1):
- Dinv40824
